Phospholipid biosynthesis in Hyphobacterium CCMP332

Genome GCF_014323565.1 (Alphaproteobacteria); 3 of 8 orthologous groups present.

- PlsC, 1-acyl-sn-glycerol-3-phosphate acyltransferase (COG0204; EC 2.3.1.51): HXX25_RS00770 (WP_233346752.1, 243 aa), HXX25_RS03950 (WP_187167215.1, 235 aa)
  a 1-acyl-sn-glycero-3-phosphate + an acyl-CoA = a 1,2-diacyl-sn-glycero-3-phosphate + CoA
- CdsA, CDP-diglyceride synthetase (COG0575; EC 2.7.7.41): HXX25_RS04480 (WP_187167311.1, 272 aa)
  a 1,2-diacyl-sn-glycero-3-phosphate + CTP + H(+) = a CDP-1,2-diacyl-sn-glycerol + diphosphate
- PgsA, Phosphatidylglycerophosphate synthase (COG0558; EC 2.7.8.5): HXX25_RS01755 (WP_187166822.1, 194 aa)
  a CDP-1,2-diacyl-sn-glycerol + sn-glycerol 3-phosphate = a 1,2-diacyl-sn-glycero-3-phospho-(1'-sn-glycero-3'-phosphate) + CMP + H(+)
Not found in this genome: PlsB (COG2937), Cls (COG1502), Psd (COG0688), PgpA (COG1267), PgpB (COG0671)
